XMP biosynthesis via de novo pathway in Cryptococcus amylolentus CBS 6039

Class: Purine metabolism. Proteins placed by automatic annotation (unreviewed entries).

Sub-pathway: XMP from IMP
Step 1 of 1: IMP dehydrogenase (EC 1.1.1.205). Genes: L202_07377 (A0A1E3HC08)
  IMP + NAD(+) + H2O = XMP + NADH + H(+) [RHEA:11708]
